MapMan bin: Protein homeostasis > proteolysis
Species: Oryza alta
Database: MapMan bin assignment (PLAZA 5.0)
Identifier: 19.4
Parent bin: Protein homeostasis
Child terms with annotated genes: Protein homeostasis > proteolysis > cysteine-type peptidase activities (84); Protein homeostasis > proteolysis > serine-type peptidase activities (282); Protein homeostasis > proteolysis > aspartic-type peptidase activities (200); Protein homeostasis > proteolysis > threonine-type peptidase activities (5); Protein homeostasis > proteolysis > metallopeptidase activities (128); Protein homeostasis > proteolysis > protease inhibitor activities (77)

Protein homeostasis > proteolysis > cysteine-type peptidase activities (84):
- GWHGAZTO000991
- GWHGAZTO003407
- GWHGAZTO003832
- GWHGAZTO006520
- GWHGAZTO008964
- GWHGAZTO009546
- GWHGAZTO011164
- GWHGAZTO015672
- GWHGAZTO016822
- GWHGAZTO018404
- GWHGAZTO019757
- GWHGAZTO019860
- GWHGAZTO020373
- GWHGAZTO020374
- GWHGAZTO020423
- GWHGAZTO021009
- GWHGAZTO021397
- GWHGAZTO021639
- GWHGAZTO022618
- GWHGAZTO024211
- GWHGAZTO026032
- GWHGAZTO026719
- GWHGAZTO028293
- GWHGAZTO028305
- GWHGAZTO028309
- GWHGAZTO028876
- GWHGAZTO030673
- GWHGAZTO030766
- GWHGAZTO031819
- GWHGAZTO032033
- GWHGAZTO032038
- GWHGAZTO032392
- GWHGAZTO035635
- GWHGAZTO036588
- GWHGAZTO037218
- GWHGAZTO039316
- GWHGAZTO041773
- GWHGAZTO043042
- GWHGAZTO043818
- GWHGAZTO045268
- GWHGAZTO045800
- GWHGAZTO046018
- GWHGAZTO049741
- GWHGAZTO051222
- GWHGAZTO052116
- GWHGAZTO052877
- GWHGAZTO054942
- GWHGAZTO055764
- GWHGAZTO056177
- GWHGAZTO056178
- GWHGAZTO058842
- GWHGAZTO059459
- GWHGAZTO061839
- GWHGAZTO063270
- GWHGAZTO065242
- GWHGAZTO066249
- GWHGAZTO068561
- GWHGAZTO071422
- GWHGAZTO071516
- GWHGAZTO072008
- GWHGAZTO072069
- GWHGAZTO072617
- GWHGAZTO072984
- GWHGAZTO073011
- GWHGAZTO074369
- GWHGAZTO075981
- GWHGAZTO076621
- GWHGAZTO078058
- GWHGAZTO078547
- GWHGAZTO080329
- GWHGAZTO080416
- GWHGAZTO081446
- GWHGAZTO084569
- GWHGAZTO085388
- GWHGAZTO085489
- GWHGAZTO086067
- GWHGAZTO088027
- GWHGAZTO089488
- GWHGAZTO091380
- GWHGAZTO092776
- GWHGAZTO096316
- GWHGAZTO097652
- GWHGAZTO098010
- GWHGAZTO098541

Protein homeostasis > proteolysis > serine-type peptidase activities (282):
GWHGAZTO000146, GWHGAZTO000454, GWHGAZTO000591, GWHGAZTO000903, GWHGAZTO001458, GWHGAZTO001515, GWHGAZTO002446, GWHGAZTO002447, GWHGAZTO002953, GWHGAZTO003969, GWHGAZTO004847, GWHGAZTO005004, GWHGAZTO005202, GWHGAZTO005219, GWHGAZTO005241, GWHGAZTO005259, GWHGAZTO005560, GWHGAZTO005810, GWHGAZTO006165, GWHGAZTO006166, GWHGAZTO006336, GWHGAZTO006337, GWHGAZTO006405, GWHGAZTO007233, GWHGAZTO008363,
GWHGAZTO009349, GWHGAZTO009352, GWHGAZTO009433, GWHGAZTO009612, GWHGAZTO010016, GWHGAZTO010521, GWHGAZTO010929, GWHGAZTO010930, GWHGAZTO010969, GWHGAZTO011131, GWHGAZTO011261, GWHGAZTO011655, GWHGAZTO011663, GWHGAZTO011674, GWHGAZTO011689, GWHGAZTO011690, GWHGAZTO011884, GWHGAZTO011886, GWHGAZTO011887, GWHGAZTO012197, GWHGAZTO013213, GWHGAZTO014059, GWHGAZTO014177, GWHGAZTO015616, GWHGAZTO015909,
GWHGAZTO016229, GWHGAZTO017017, GWHGAZTO017812, GWHGAZTO018111, GWHGAZTO018359, GWHGAZTO018775, GWHGAZTO019090, GWHGAZTO019670, GWHGAZTO019946, GWHGAZTO020396, GWHGAZTO020569, GWHGAZTO020727, GWHGAZTO021094, GWHGAZTO021230, GWHGAZTO021790, GWHGAZTO022077, GWHGAZTO022210, GWHGAZTO022548, GWHGAZTO023028, GWHGAZTO023075, GWHGAZTO023646, GWHGAZTO023652, GWHGAZTO023988, GWHGAZTO024112, GWHGAZTO024348,
GWHGAZTO024349, GWHGAZTO024350, GWHGAZTO024351, GWHGAZTO024420, GWHGAZTO024426, GWHGAZTO024566, GWHGAZTO024579, GWHGAZTO024907, GWHGAZTO024908, GWHGAZTO025394, GWHGAZTO025777, GWHGAZTO026522, GWHGAZTO026523, GWHGAZTO026524, GWHGAZTO026805, GWHGAZTO027741, GWHGAZTO027801, GWHGAZTO028042, GWHGAZTO028043, GWHGAZTO028969, GWHGAZTO029306, GWHGAZTO029309, GWHGAZTO029382, GWHGAZTO029916, GWHGAZTO030566,
GWHGAZTO030729, GWHGAZTO031010, GWHGAZTO032730, GWHGAZTO032846, GWHGAZTO033336, GWHGAZTO033623, GWHGAZTO034869, GWHGAZTO035023, GWHGAZTO035565, GWHGAZTO035785, GWHGAZTO035888, GWHGAZTO036242, GWHGAZTO036390, GWHGAZTO036392, GWHGAZTO036478, GWHGAZTO036825, GWHGAZTO037076, GWHGAZTO037265, GWHGAZTO037701, GWHGAZTO039833, GWHGAZTO040048, GWHGAZTO040166, GWHGAZTO040183, GWHGAZTO041146, GWHGAZTO041241,
GWHGAZTO043182, GWHGAZTO043810, GWHGAZTO044099, GWHGAZTO045380, GWHGAZTO045404, GWHGAZTO048478, GWHGAZTO048616, GWHGAZTO048789, GWHGAZTO049640, GWHGAZTO049780, GWHGAZTO051571, GWHGAZTO051809, GWHGAZTO051810, GWHGAZTO051959, GWHGAZTO052370, GWHGAZTO052449, GWHGAZTO053267, GWHGAZTO053342, GWHGAZTO054364, GWHGAZTO054390, GWHGAZTO054520, GWHGAZTO054844, GWHGAZTO054846, GWHGAZTO055355, GWHGAZTO056305,
GWHGAZTO056956, GWHGAZTO057190, GWHGAZTO057323, GWHGAZTO057543, GWHGAZTO057590, GWHGAZTO057610, GWHGAZTO057899, GWHGAZTO058141, GWHGAZTO058240, GWHGAZTO058479, GWHGAZTO058667, GWHGAZTO058742, GWHGAZTO059556, GWHGAZTO060713, GWHGAZTO061662, GWHGAZTO061664, GWHGAZTO061752, GWHGAZTO061896, GWHGAZTO062711, GWHGAZTO062996, GWHGAZTO063136, GWHGAZTO063137, GWHGAZTO063170, GWHGAZTO063353, GWHGAZTO063361,
GWHGAZTO063718, GWHGAZTO063737, GWHGAZTO063738, GWHGAZTO063739, GWHGAZTO063903, GWHGAZTO064219, GWHGAZTO065215, GWHGAZTO066027, GWHGAZTO066162, GWHGAZTO067473, GWHGAZTO067729, GWHGAZTO068000, GWHGAZTO068750, GWHGAZTO069446, GWHGAZTO069849, GWHGAZTO069867, GWHGAZTO070393, GWHGAZTO070703, GWHGAZTO071333, GWHGAZTO071334, GWHGAZTO071335, GWHGAZTO071608, GWHGAZTO071814, GWHGAZTO072038, GWHGAZTO072204,
GWHGAZTO072205, GWHGAZTO072351, GWHGAZTO072715, GWHGAZTO072839, GWHGAZTO073260, GWHGAZTO073261, GWHGAZTO073510, GWHGAZTO073826, GWHGAZTO073833, GWHGAZTO073846, GWHGAZTO074154, GWHGAZTO074280, GWHGAZTO074477, GWHGAZTO074478, GWHGAZTO074533, GWHGAZTO074539, GWHGAZTO074540, GWHGAZTO074676, GWHGAZTO074695, GWHGAZTO074963, GWHGAZTO075715, GWHGAZTO076406, GWHGAZTO076407, GWHGAZTO076702, GWHGAZTO077619,
GWHGAZTO077912, GWHGAZTO078582, GWHGAZTO078986, GWHGAZTO078988, GWHGAZTO079069, GWHGAZTO079609, GWHGAZTO080222, GWHGAZTO080223, GWHGAZTO080640, GWHGAZTO080641, GWHGAZTO080685, GWHGAZTO081312, GWHGAZTO081313, GWHGAZTO081772, GWHGAZTO081885, GWHGAZTO082400, GWHGAZTO082619, GWHGAZTO082620, GWHGAZTO082621, GWHGAZTO083777, GWHGAZTO083935, GWHGAZTO084229, GWHGAZTO084478, GWHGAZTO084713, GWHGAZTO084714,
GWHGAZTO084821, GWHGAZTO084822, GWHGAZTO084823, GWHGAZTO085163, GWHGAZTO085287, GWHGAZTO085289, GWHGAZTO085377, GWHGAZTO085710, GWHGAZTO085935, GWHGAZTO086107, GWHGAZTO086545, GWHGAZTO088596, GWHGAZTO089112, GWHGAZTO089349, GWHGAZTO091369, GWHGAZTO091611, GWHGAZTO092867, GWHGAZTO092885, GWHGAZTO092886, GWHGAZTO093153, GWHGAZTO093154, GWHGAZTO094548, GWHGAZTO095219, GWHGAZTO095381, GWHGAZTO096217,
GWHGAZTO096351, GWHGAZTO097997, GWHGAZTO098213, GWHGAZTO098386, GWHGAZTO098767, GWHGAZTO098810, GWHGAZTO098835

Protein homeostasis > proteolysis > aspartic-type peptidase activities (200):
GWHGAZTO000849, GWHGAZTO001742, GWHGAZTO002120, GWHGAZTO003666, GWHGAZTO003764, GWHGAZTO003989, GWHGAZTO004254, GWHGAZTO004392, GWHGAZTO004768, GWHGAZTO005337, GWHGAZTO005937, GWHGAZTO006164, GWHGAZTO006837, GWHGAZTO006839, GWHGAZTO006841, GWHGAZTO006842, GWHGAZTO006843, GWHGAZTO006845, GWHGAZTO006846, GWHGAZTO006855, GWHGAZTO006856, GWHGAZTO006993, GWHGAZTO008278, GWHGAZTO009580, GWHGAZTO009583,
GWHGAZTO009585, GWHGAZTO009586, GWHGAZTO009587, GWHGAZTO009588, GWHGAZTO010760, GWHGAZTO010767, GWHGAZTO010942, GWHGAZTO014435, GWHGAZTO015630, GWHGAZTO016528, GWHGAZTO017144, GWHGAZTO017965, GWHGAZTO018441, GWHGAZTO020478, GWHGAZTO020481, GWHGAZTO020485, GWHGAZTO020603, GWHGAZTO020812, GWHGAZTO021164, GWHGAZTO022490, GWHGAZTO023309, GWHGAZTO023733, GWHGAZTO024990, GWHGAZTO028425, GWHGAZTO028971,
GWHGAZTO029806, GWHGAZTO029808, GWHGAZTO030659, GWHGAZTO031211, GWHGAZTO032118, GWHGAZTO032205, GWHGAZTO032647, GWHGAZTO033105, GWHGAZTO034569, GWHGAZTO034570, GWHGAZTO034575, GWHGAZTO034756, GWHGAZTO034760, GWHGAZTO035670, GWHGAZTO036116, GWHGAZTO036221, GWHGAZTO036465, GWHGAZTO036517, GWHGAZTO036682, GWHGAZTO036690, GWHGAZTO037460, GWHGAZTO037954, GWHGAZTO038232, GWHGAZTO038234, GWHGAZTO038239,
GWHGAZTO038240, GWHGAZTO038241, GWHGAZTO038243, GWHGAZTO038245, GWHGAZTO038248, GWHGAZTO040963, GWHGAZTO041302, GWHGAZTO044303, GWHGAZTO044304, GWHGAZTO044308, GWHGAZTO044309, GWHGAZTO044310, GWHGAZTO044311, GWHGAZTO044312, GWHGAZTO044314, GWHGAZTO044581, GWHGAZTO044834, GWHGAZTO045420, GWHGAZTO046085, GWHGAZTO046162, GWHGAZTO047169, GWHGAZTO047476, GWHGAZTO048910, GWHGAZTO051425, GWHGAZTO051460,
GWHGAZTO051698, GWHGAZTO051700, GWHGAZTO051983, GWHGAZTO052524, GWHGAZTO052996, GWHGAZTO053206, GWHGAZTO053511, GWHGAZTO054572, GWHGAZTO056047, GWHGAZTO056130, GWHGAZTO056327, GWHGAZTO056583, GWHGAZTO056732, GWHGAZTO056733, GWHGAZTO056915, GWHGAZTO057124, GWHGAZTO057683, GWHGAZTO058238, GWHGAZTO059159, GWHGAZTO059164, GWHGAZTO059172, GWHGAZTO059173, GWHGAZTO059174, GWHGAZTO059182, GWHGAZTO059318,
GWHGAZTO059722, GWHGAZTO060651, GWHGAZTO061331, GWHGAZTO061873, GWHGAZTO061874, GWHGAZTO061876, GWHGAZTO061877, GWHGAZTO062891, GWHGAZTO062893, GWHGAZTO063162, GWHGAZTO065663, GWHGAZTO065827, GWHGAZTO067486, GWHGAZTO068284, GWHGAZTO069572, GWHGAZTO069760, GWHGAZTO072128, GWHGAZTO072129, GWHGAZTO072132, GWHGAZTO072240, GWHGAZTO072437, GWHGAZTO073342, GWHGAZTO073915, GWHGAZTO073917, GWHGAZTO073925,
GWHGAZTO073972, GWHGAZTO075368, GWHGAZTO078214, GWHGAZTO078590, GWHGAZTO078594, GWHGAZTO079486, GWHGAZTO079496, GWHGAZTO080313, GWHGAZTO080905, GWHGAZTO081690, GWHGAZTO083426, GWHGAZTO083477, GWHGAZTO083646, GWHGAZTO083647, GWHGAZTO083650, GWHGAZTO084603, GWHGAZTO085049, GWHGAZTO085144, GWHGAZTO085367, GWHGAZTO085413, GWHGAZTO085579, GWHGAZTO085593, GWHGAZTO086315, GWHGAZTO086776, GWHGAZTO086995,
GWHGAZTO087007, GWHGAZTO087008, GWHGAZTO087010, GWHGAZTO087011, GWHGAZTO087012, GWHGAZTO087014, GWHGAZTO088341, GWHGAZTO089279, GWHGAZTO091795, GWHGAZTO091798, GWHGAZTO091800, GWHGAZTO092366, GWHGAZTO092903, GWHGAZTO093896, GWHGAZTO093897, GWHGAZTO094143, GWHGAZTO095529, GWHGAZTO095530, GWHGAZTO096550, GWHGAZTO097857, GWHGAZTO097895, GWHGAZTO098107, GWHGAZTO098109, GWHGAZTO098405, GWHGAZTO098931

Protein homeostasis > proteolysis > threonine-type peptidase activities (5):
- GWHGAZTO041222
- GWHGAZTO079584
- GWHGAZTO029890
- GWHGAZTO041221
- GWHGAZTO053283

Protein homeostasis > proteolysis > metallopeptidase activities (128):
- GWHGAZTO003400
- GWHGAZTO003410
- GWHGAZTO003477
- GWHGAZTO003879
- GWHGAZTO004636
- GWHGAZTO004960
- GWHGAZTO004961
- GWHGAZTO004999
- GWHGAZTO005000
- GWHGAZTO005351
- GWHGAZTO005914
- GWHGAZTO006473
- GWHGAZTO007120
- GWHGAZTO007122
- GWHGAZTO007148
- GWHGAZTO009322
- GWHGAZTO009758
- GWHGAZTO009760
- GWHGAZTO014141
- GWHGAZTO014672
- GWHGAZTO015998
- GWHGAZTO016309
- GWHGAZTO017191
- GWHGAZTO019214
- GWHGAZTO019796
- GWHGAZTO020099
- GWHGAZTO020652
- GWHGAZTO020653
- GWHGAZTO020704
- GWHGAZTO020930
- GWHGAZTO021231
- GWHGAZTO021232
- GWHGAZTO021560
- GWHGAZTO023854
- GWHGAZTO026528
- GWHGAZTO027060
- GWHGAZTO027061
- GWHGAZTO027342
- GWHGAZTO027499
- GWHGAZTO029961
- GWHGAZTO030523
- GWHGAZTO030535
- GWHGAZTO031365
- GWHGAZTO036891
- GWHGAZTO037657
- GWHGAZTO037766
- GWHGAZTO040033
- GWHGAZTO042824
- GWHGAZTO042825
- GWHGAZTO042827
- GWHGAZTO043281
- GWHGAZTO043459
- GWHGAZTO044102
- GWHGAZTO044648
- GWHGAZTO044649
- GWHGAZTO044650
- GWHGAZTO044651
- GWHGAZTO048397
- GWHGAZTO049576
- GWHGAZTO049792
- GWHGAZTO050985
- GWHGAZTO050987
- GWHGAZTO055759
- GWHGAZTO055769
- GWHGAZTO055838
- GWHGAZTO055839
- GWHGAZTO056220
- GWHGAZTO057005
- GWHGAZTO057292
- GWHGAZTO057293
- GWHGAZTO057319
- GWHGAZTO057320
- GWHGAZTO057696
- GWHGAZTO058225
- GWHGAZTO058813
- GWHGAZTO059429
- GWHGAZTO059454
- GWHGAZTO061641
- GWHGAZTO062043
- GWHGAZTO062045
- GWHGAZTO062049
- GWHGAZTO063615
- GWHGAZTO066066
- GWHGAZTO067799
- GWHGAZTO068036
- GWHGAZTO068902
- GWHGAZTO070822
- GWHGAZTO071458
- GWHGAZTO071752
- GWHGAZTO072288
- GWHGAZTO072289
- GWHGAZTO072332
- GWHGAZTO072537
- GWHGAZTO072841
- GWHGAZTO073183
- GWHGAZTO073305
- GWHGAZTO073620
- GWHGAZTO073657
- GWHGAZTO074088
- GWHGAZTO076414
- GWHGAZTO076932
- GWHGAZTO077219
- GWHGAZTO077373
- GWHGAZTO079643
- GWHGAZTO080173
- GWHGAZTO080188
- GWHGAZTO081054
- GWHGAZTO084125
- GWHGAZTO085785
- GWHGAZTO086493
- GWHGAZTO086592
- GWHGAZTO088806
- GWHGAZTO088948
- GWHGAZTO088994
- GWHGAZTO089306
- GWHGAZTO090469
- GWHGAZTO090471
- GWHGAZTO090472
- GWHGAZTO090809
- GWHGAZTO091020
- GWHGAZTO091615
- GWHGAZTO092162
- GWHGAZTO092163
- GWHGAZTO092166
- GWHGAZTO094960
- GWHGAZTO096366
- GWHGAZTO097428
- GWHGAZTO097429

Protein homeostasis > proteolysis > protease inhibitor activities (77):
GWHGAZTO001112, GWHGAZTO002650, GWHGAZTO005227, GWHGAZTO005541, GWHGAZTO006595, GWHGAZTO006597, GWHGAZTO010988, GWHGAZTO010996, GWHGAZTO010997, GWHGAZTO010998, GWHGAZTO011000, GWHGAZTO011001, GWHGAZTO011005, GWHGAZTO011006, GWHGAZTO011026, GWHGAZTO011030, GWHGAZTO011036, GWHGAZTO012501, GWHGAZTO022732, GWHGAZTO022733, GWHGAZTO024747, GWHGAZTO025441, GWHGAZTO025442, GWHGAZTO025445, GWHGAZTO025446,
GWHGAZTO025447, GWHGAZTO025450, GWHGAZTO025451, GWHGAZTO025452, GWHGAZTO025453, GWHGAZTO025454, GWHGAZTO025456, GWHGAZTO027386, GWHGAZTO029059, GWHGAZTO030572, GWHGAZTO030644, GWHGAZTO030646, GWHGAZTO033803, GWHGAZTO034814, GWHGAZTO035530, GWHGAZTO040174, GWHGAZTO040196, GWHGAZTO041426, GWHGAZTO041446, GWHGAZTO041452, GWHGAZTO041453, GWHGAZTO041454, GWHGAZTO047310, GWHGAZTO048470, GWHGAZTO053064,
GWHGAZTO053065, GWHGAZTO053067, GWHGAZTO053098, GWHGAZTO054352, GWHGAZTO054380, GWHGAZTO057572, GWHGAZTO058913, GWHGAZTO063076, GWHGAZTO063108, GWHGAZTO063113, GWHGAZTO063122, GWHGAZTO064557, GWHGAZTO074859, GWHGAZTO075434, GWHGAZTO077266, GWHGAZTO078690, GWHGAZTO078691, GWHGAZTO080229, GWHGAZTO080301, GWHGAZTO082789, GWHGAZTO082797, GWHGAZTO083706, GWHGAZTO084442, GWHGAZTO084599, GWHGAZTO087080,
GWHGAZTO090423, GWHGAZTO096842
